Coenzyme metabolism > NAD/NADP biosynthesis > NAD homeostasis > nicotinate N-methyltransferase
Chenopodium quinoa, MapMan bin assignment (PLAZA 5.0)

Identifier: 7.9.6.1
Parent bin: Coenzyme metabolism > NAD/NADP biosynthesis > NAD homeostasis

Genes assigned to this bin (1):
- LOC110683095 (caffeic acid 3-O-methyltransferase-like)
